Organism: Actinocatenispora comari. Proteins placed by automatic annotation (unreviewed entries).

Member: ribonucleoside-diphosphate reductase (EC 1.17.4.1). Genes: nrdB (NUM_71130, A0A8J4AII6), NUM_71140 (A0A8J4AJR5)
  a 2'-deoxyribonucleoside 5'-diphosphate + [thioredoxin]-disulfide + H2O = a ribonucleoside 5'-diphosphate + [thioredoxin]-dithiol [RHEA:23252]

Pathway: DNA replication (genetic information processing) in Actinocatenispora comari.
